GMP biosynthesis in Sphingomonas parva (ex Maeng et al. 2020)

Class: Purine metabolism. Proteins placed by automatic annotation (unreviewed entries).

Sub-pathway: GMP from XMP (L-Gln route)
Step 1 of 1: GMP synthase (glutamine-hydrolyzing) (EC 6.3.5.2). Genes: guaA (E2493_12015, A0A4Y8ZTW9)
  XMP + L-glutamine + ATP + H2O = GMP + L-glutamate + AMP + diphosphate + 2 H(+) [RHEA:11680]
